# RNA biosynthesis > RNA polymerase II-dependent transcription > transcription initiation > TFIIh basal transcription factor complex > CAK kinase module > regulatory component CYCH

Organism: Lotus japonicus
Source: MapMan bin assignment (MapMan store resource 543)

Genes assigned to this bin (1):
- lotjagi5g1v0221600

Identifier: 15.3.3.5.2.3
Parent bin: RNA biosynthesis > RNA polymerase II-dependent transcription > transcription initiation > TFIIh basal transcription factor complex > CAK kinase module
